Amino acid metabolism > biosynthesis > shikimate family > tryptophan > tryptophan synthase heterodimer > subunit beta
Prasinoderma coloniale, MapMan bin assignment (PLAZA 5.0)

Identifier: 4.1.5.3.5.2
Parent bin: Amino acid metabolism > biosynthesis > shikimate family > tryptophan > tryptophan synthase heterodimer

Genes assigned to this bin (1):
- PRCOL_00004763
